Organism: Pseudarthrobacter equi. Proteins placed by automatic annotation (unreviewed entries).

Sub-pathway: CoA from (R)-pantothenate
Step 1 of 5: pantothenate kinase (EC 2.7.1.33). Genes: coaA (SAMN04489743_3082, A0A1H2ANE2)
  (R)-pantothenate + ATP = (R)-4'-phosphopantothenate + ADP + H(+) [RHEA:16373]
Step 3 of 5: phosphopantothenoylcysteine decarboxylase (EC 4.1.1.36); phosphopantothenate--cysteine ligase (CTP) (EC 6.3.2.5). Genes: coaBC (SAMN04489743_2399, A0A1H1ZCX7)
  N-[(R)-4-phosphopantothenoyl]-L-cysteine + H(+) = (R)-4'-phosphopantetheine + CO2 [RHEA:16793]
  (R)-4'-phosphopantothenate + L-cysteine + CTP = N-[(R)-4-phosphopantothenoyl]-L-cysteine + CMP + diphosphate + H(+) [RHEA:19397]
Step 4 of 5: pantetheine-phosphate adenylyltransferase (EC 2.7.7.3). Genes: coaD (SAMN04489743_2645, A0A1H1ZV98)
  (R)-4'-phosphopantetheine + ATP + H(+) = 3'-dephospho-CoA + diphosphate [RHEA:19801]
Step 5 of 5: dephospho-CoA kinase (EC 2.7.1.24). Genes: coaE (SAMN04489743_2216, A0A1H1YYT9)
  3'-dephospho-CoA + ATP = ADP + CoA + H(+) [RHEA:18245]

Pathway: coenzyme A biosynthesis (cofactor biosynthesis) in Pseudarthrobacter equi.
